L-cysteine biosynthesis in Klebsiella indica

Class: Amino-acid biosynthesis. Proteins placed by automatic annotation (unreviewed entries).

Sub-pathway: L-cysteine from L-serine
Step 1 of 2: serine O-acetyltransferase (EC 2.3.1.30). Genes: cysE (FE839_11555, A0A5R9LI85)
  L-serine + acetyl-CoA = O-acetyl-L-serine + CoA [RHEA:24560]
Step 2 of 2: cysteine synthase (EC 2.5.1.47). Genes: cysM (FE839_12380, A0A5R9LHS5), cysK (FE839_12410, A0A5R9LHX6)
  O-acetyl-L-serine + hydrogen sulfide = L-cysteine + acetate [RHEA:14829]
